Organism: Staphylococcus intermedius NCTC 11048. Proteins placed by automatic annotation (unreviewed entries).

Sub-pathway: 2-hydroxy-3-oxobutyl phosphate from D-ribulose 5-phosphate
Step 1 of 1: 3,4-dihydroxy-2-butanone-4-phosphate synthase (EC 4.1.99.12); GTP cyclohydrolase II (EC 3.5.4.25). Genes: ribA (NCTC11048_01468, A0A380G831)
  D-ribulose 5-phosphate = (2S)-2-hydroxy-3-oxobutyl phosphate + formate + H(+) [RHEA:18457]
  GTP + 4 H2O = 2,5-diamino-6-hydroxy-4-(5-phosphoribosylamino)-pyrimidine + formate + 2 phosphate + 3 H(+) [RHEA:23704]

Sub-pathway: 5-amino-6-(D-ribitylamino)uracil from GTP
Step 2 of 4: diaminohydroxyphosphoribosylaminopyrimidine deaminase (EC 3.5.4.26); 5-amino-6-(5-phosphoribosylamino)uracil reductase (EC 1.1.1.193). Genes: ribD (NCTC11048_01466, A0A380G7J6)
  2,5-diamino-6-hydroxy-4-(5-phosphoribosylamino)-pyrimidine + H2O + H(+) = 5-amino-6-(5-phospho-D-ribosylamino)uracil + NH4(+) [RHEA:21868]
  5-amino-6-(5-phospho-D-ribitylamino)uracil + NADP(+) = 5-amino-6-(5-phospho-D-ribosylamino)uracil + NADPH + H(+) [RHEA:17845]

Sub-pathway: riboflavin from 2-hydroxy-3-oxobutyl phosphate and 5-amino-6-(D-ribitylamino)uracil
Step 1 of 2: 6,7-dimethyl-8-ribityllumazine synthase (EC 2.5.1.78). Genes: ribH (NCTC11048_01469, A0A380G5J5)
  (2S)-2-hydroxy-3-oxobutyl phosphate + 5-amino-6-(D-ribitylamino)uracil = 6,7-dimethyl-8-(1-D-ribityl)lumazine + phosphate + 2 H2O + H(+) [RHEA:26152]

Pathway: riboflavin biosynthesis (cofactor biosynthesis) in Staphylococcus intermedius NCTC 11048.
